Cell cycle organisation > cytokinesis > cell-plate formation > phragmoplastin-interacting factor (PHIP1)
Medicago truncatula, MapMan bin assignment (PLAZA 5.0)

Identifier: 13.4.2.7
Parent bin: Cell cycle organisation > cytokinesis > cell-plate formation

Genes assigned to this bin (1):
- Medtr1g115375
